# Lysine biosynthesis - Paenibacillus tritici
KEGG pathway ptri00300
Organism: Paenibacillus tritici (Prokaryotes > Bacteria > Bacilli > Paenibacillus)
Projected from a reference pathway through KEGG orthologs, so not all of it need apply to this organism.
Class: Metabolism > Amino acid metabolism

[Lysine biosynthesis, DAP aminotransferase pathway, aspartate => lysine (module M00527, complete in this genome)]
1. L-Aspartate => 4-Phospho-L-aspartate. ATP + L-Aspartate <=> ADP + 4-Phospho-L-aspartate (R00480, EC 2.7.2.4). Catalysed by aspartate kinase: dapG (KDC22_19260), KDC22_21765.
2. 4-Phospho-L-aspartate => L-Aspartate 4-semialdehyde. L-Aspartate 4-semialdehyde + Orthophosphate + NADP+ <=> 4-Phospho-L-aspartate + NADPH + H+ (R02291, EC 1.2.1.11). Catalysed by aspartate-semialdehyde dehydrogenase: asd (KDC22_14155).
3. L-Aspartate 4-semialdehyde => (2S,4S)-4-Hydroxy-2,3,4,5-tetrahydrodipicolinate. L-Aspartate 4-semialdehyde + Pyruvate <=> (2S,4S)-4-Hydroxy-2,3,4,5-tetrahydrodipicolinate + H2O (R10147, EC 4.3.3.7). Catalysed by 4-hydroxy-tetrahydrodipicolinate synthase: dapA (KDC22_19120), dapA (KDC22_19255), KDC22_28015.
4. (2S,4S)-4-Hydroxy-2,3,4,5-tetrahydrodipicolinate => 2,3,4,5-Tetrahydrodipicolinate. 2,3,4,5-Tetrahydrodipicolinate + NAD+ + H2O <=> (2S,4S)-4-Hydroxy-2,3,4,5-tetrahydrodipicolinate + NADH + H+ (R04198, EC 1.17.1.8). Catalysed by 4-hydroxy-tetrahydrodipicolinate reductase: KDC22_20755. Alternatively: 2,3,4,5-Tetrahydrodipicolinate + NADP+ + H2O <=> (2S,4S)-4-Hydroxy-2,3,4,5-tetrahydrodipicolinate + NADPH + H+ (R04199, EC 1.17.1.8). Catalysed by 4-hydroxy-tetrahydrodipicolinate reductase: KDC22_20755.
5. 2,3,4,5-Tetrahydrodipicolinate <=> LL-2,6-Diaminoheptanedioate. LL-2,6-Diaminoheptanedioate + 2-Oxoglutarate <=> 2,3,4,5-Tetrahydrodipicolinate + L-Glutamate + H2O (R07613, EC 2.6.1.83). Catalysed by LL-diaminopimelate aminotransferase: KDC22_18135, KDC22_24720.
6. LL-2,6-Diaminoheptanedioate <=> meso-2,6-Diaminoheptanedioate (R02735, EC 5.1.1.7). Catalysed by diaminopimelate epimerase: KDC22_13605.
7. meso-2,6-Diaminoheptanedioate => L-Lysine. meso-2,6-Diaminoheptanedioate <=> L-Lysine + CO2 (R00451, EC 4.1.1.20). Catalysed by diaminopimelate decarboxylase: KDC22_17630, lysA (KDC22_21220).

[Lysine biosynthesis, succinyl-DAP pathway, aspartate => lysine (module M00016, partly present)]
1. L-Aspartate => 4-Phospho-L-aspartate. Reaction R00480 (dapG, KDC22_21765), as in step 1 of module M00527.
2. 4-Phospho-L-aspartate => L-Aspartate 4-semialdehyde. Reaction R02291 (asd), as in step 2 of module M00527.
3. L-Aspartate 4-semialdehyde => (2S,4S)-4-Hydroxy-2,3,4,5-tetrahydrodipicolinate. Reaction R10147 (dapA, KDC22_28015), as in step 3 of module M00527.
4. (2S,4S)-4-Hydroxy-2,3,4,5-tetrahydrodipicolinate => 2,3,4,5-Tetrahydrodipicolinate. Reaction R04198 (KDC22_20755), as in step 4 of module M00527. Alternatively: Reaction R04199 (KDC22_20755), as in step 4 of module M00527.
5. 2,3,4,5-Tetrahydrodipicolinate => N-Succinyl-2-L-amino-6-oxoheptanedioate. Reaction R04365. No gene is listed for this step.
6. N-Succinyl-2-L-amino-6-oxoheptanedioate <=> N-Succinyl-LL-2,6-diaminoheptanedioate. N-Succinyl-LL-2,6-diaminoheptanedioate + 2-Oxoglutarate <=> N-Succinyl-2-L-amino-6-oxoheptanedioate + L-Glutamate (R04475, EC 2.6.1.17). Catalysed by acetylornithine/N-succinyldiaminopimelate aminotransferase: KDC22_30390.
7. N-Succinyl-LL-2,6-diaminoheptanedioate => LL-2,6-Diaminoheptanedioate. N-Succinyl-LL-2,6-diaminoheptanedioate + H2O <=> Succinate + LL-2,6-Diaminoheptanedioate (R02734, EC 3.5.1.18). Catalysed by succinyl-diaminopimelate desuccinylase: KDC22_21400.
8. LL-2,6-Diaminoheptanedioate <=> meso-2,6-Diaminoheptanedioate. Reaction R02735 (KDC22_13605), as in step 6 of module M00527.
9. meso-2,6-Diaminoheptanedioate => L-Lysine. Reaction R00451 (KDC22_17630, lysA), as in step 7 of module M00527.

[Further reactions]
* 2-Oxoadipate <=> L-2-Aminoadipate. L-2-Aminoadipate + 2-Oxoglutarate <=> 2-Oxoadipate + L-Glutamate (R01939, EC 2.6.1.39). Catalysed by 2-aminoadipate transaminase: KDC22_09105, KDC22_25090.
* L-2-Amino-6-oxoheptanedioate <=> meso-2,6-Diaminoheptanedioate. meso-2,6-Diaminoheptanedioate + NADP+ + H2O <=> L-2-Amino-6-oxoheptanedioate + Ammonia + NADPH + H+ (R02755, EC 1.4.1.16). Catalysed by diaminopimelate dehydrogenase: KDC22_14905.
* meso-2,6-Diaminoheptanedioate => UDP-N-acetylmuramoyl-L-alanyl-gamma-D-glutamyl-meso-2,6-diaminopimelate. ATP + UDP-N-acetylmuramoyl-L-alanyl-D-glutamate + meso-2,6-Diaminoheptanedioate <=> ADP + Orthophosphate + UDP-N-acetylmuramoyl-L-alanyl-gamma-D-glutamyl-meso-2,6-diaminopimelate (R02788, EC 6.3.2.13). Catalysed by UDP-N-acetylmuramoyl-L-alanyl-D-glutamate--2,6-diaminopimelate ligase: KDC22_24915.
* UDP-N-acetylmuramoyl-L-alanyl-gamma-D-glutamyl-meso-2,6-diaminopimelate => UDP-N-acetylmuramoyl-L-alanyl-D-glutamyl-6-carboxy-L-lysyl-D-alanyl-D-alanine. ATP + UDP-N-acetylmuramoyl-L-alanyl-gamma-D-glutamyl-meso-2,6-diaminopimelate + D-Alanyl-D-alanine <=> ADP + Orthophosphate + UDP-N-acetylmuramoyl-L-alanyl-D-glutamyl-6-carboxy-L-lysyl-D-alanyl-D-alanine (R04617, EC 6.3.2.10). Catalysed by UDP-N-acetylmuramoyl-tripeptide--D-alanyl-D-alanine ligase: KDC22_24910.
* L-Homoserine <=> L-Aspartate 4-semialdehyde. L-Homoserine + NAD+ <=> L-Aspartate 4-semialdehyde + NADH + H+ (R01773, EC 1.1.1.3). Catalysed by homoserine dehydrogenase: KDC22_26140.
* L-Homoserine <=> L-Aspartate 4-semialdehyde. L-Homoserine + NADP+ <=> L-Aspartate 4-semialdehyde + NADPH + H+ (R01775, EC 1.1.1.3). Catalysed by homoserine dehydrogenase: KDC22_26140.

[Compounds on the reference map, across all species]
Acetyl-CoA; 2-Oxoglutarate; L-Lysine; L-Aspartate; L-Homoserine; 2-Oxoadipate; L-Aspartate 4-semialdehyde; N6-(L-1,3-Dicarboxypropyl)-L-lysine; LL-2,6-Diaminoheptanedioate; meso-2,6-Diaminoheptanedioate; L-2-Aminoadipate; (R)-2-Hydroxybutane-1,2,4-tricarboxylate; 4-Phospho-L-aspartate; L-2-Amino-6-oxoheptanedioate; 2,3,4,5-Tetrahydrodipicolinate; (Z)-But-1-ene-1,2,4-tricarboxylate; L-2-Aminoadipate 6-semialdehyde; N6-Acetyl-LL-2,6-diaminoheptanedioate; N-Succinyl-LL-2,6-diaminoheptanedioate; N-Succinyl-2-L-amino-6-oxoheptanedioate; UDP-N-acetylmuramoyl-L-alanyl-gamma-D-glutamyl-meso-2,6-diaminopimelate; UDP-N-acetylmuramoyl-L-alanyl-D-glutamyl-6-carboxy-L-lysyl-D-alanyl-D-alanine; alpha-Aminoadipoyl-S-acyl enzyme; N-Acetyl-L-2-amino-6-oxopimelate; L-2-Aminoadipate adenylate; Homoisocitrate; L-Pyrrolysine; LysW-gamma-L-alpha-aminoadipate; LysW-gamma-L-alpha-aminoadipyl 6-phosphate; LysW-gamma-L-alpha-aminoadipate 6-semialdehyde; LysW-gamma-L-lysine; (2S,4S)-4-Hydroxy-2,3,4,5-tetrahydrodipicolinate; (2R,3R)-3-Methylornithine; (2R,3R)-3-Methylornithinyl-N6-lysine; (2R,3R)-3-Methylglutamyl-5-semialdehyde-N6-lysine

[Modules complete in this genome]
* Lysine biosynthesis, DAP dehydrogenase pathway, aspartate => lysine (M00526)
* Lysine biosynthesis, DAP aminotransferase pathway, aspartate => lysine (M00527)

[Related pathways]
* Glycolysis / Gluconeogenesis; Citrate cycle (TCA cycle); Alanine, aspartate and glutamate metabolism; Glycine, serine and threonine metabolism; Lysine degradation; Peptidoglycan biosynthesis; Pyruvate metabolism
